2-deoxy-D-ribose 1-phosphate degradation in Propionimicrobium lymphophilum ACS-093-V-SCH5

Class: Carbohydrate degradation. Proteins placed by automatic annotation (unreviewed entries).

Sub-pathway: D-glyceraldehyde 3-phosphate and acetaldehyde from 2-deoxy-alpha-D-ribose 1-phosphate
Step 2 of 2: deoxyribose-phosphate aldolase (EC 4.1.2.4). Genes: deoC (HMPREF9306_02106, S2WXN2)
  2-deoxy-D-ribose 5-phosphate = D-glyceraldehyde 3-phosphate + acetaldehyde [RHEA:12821]
